NAD(+) biosynthesis in Azospirillum thermophilum

Class: Cofactor biosynthesis. Proteins placed by automatic annotation (unreviewed entries).

Sub-pathway: quinolinate from iminoaspartate
Step 1 of 1: quinolinate synthase (EC 2.5.1.72). Genes: nadA (DEW08_00645, A0A2S2CK56)
  iminosuccinate + dihydroxyacetone phosphate = quinolinate + phosphate + 2 H2O + H(+) [RHEA:25888]

Sub-pathway: nicotinate D-ribonucleotide from quinolinate
Step 1 of 1: nicotinate-nucleotide diphosphorylase (carboxylating) (EC 2.4.2.19). Genes: DEW08_00655 (A0A2S2CKB6)
  nicotinate beta-D-ribonucleotide + CO2 + diphosphate = quinolinate + 5-phospho-alpha-D-ribose 1-diphosphate + 2 H(+) [RHEA:12733]

Sub-pathway: deamido-NAD(+) from nicotinate D-ribonucleotide
Step 1 of 1: nicotinate-nucleotide adenylyltransferase (EC 2.7.7.18). Genes: nadD (DEW08_15290, A0A2S2CSB6)
  nicotinate beta-D-ribonucleotide + ATP + H(+) = deamido-NAD(+) + diphosphate [RHEA:22860]

Sub-pathway: NAD(+) from deamido-NAD(+) (L-Gln route)
Step 1 of 1: NAD(+) synthase (glutamine-hydrolyzing) (EC 6.3.5.1). Genes: nadE (DEW08_15170, A0A2S2CS93), nadE (DEW08_29260, A0A2S2D056)
  deamido-NAD(+) + L-glutamine + ATP + H2O = L-glutamate + AMP + diphosphate + NAD(+) + H(+) [RHEA:24384]

Sub-pathway: NAD(+) from deamido-NAD(+) (ammonia route)
Step 1 of 1: NAD(+) synthase (EC 6.3.1.5). Genes: nadE (DEW08_22640, A0A2S2CWF7)
  deamido-NAD(+) + NH4(+) + ATP = AMP + diphosphate + NAD(+) + H(+) [RHEA:21188]
